A KEGG organism pathway
Organism: Kangiella profundi (Prokaryotes > Bacteria > other Gammaproteobacteria > Kangiella)
Projected from a reference pathway through KEGG orthologs, so not all of it need apply to this organism.

## Reaction sequence 1
Step 1: Chorismate <=> 4-Hydroxybenzoate. 4-Hydroxybenzoate + Pyruvate <=> Chorismate (R01302, EC 4.1.3.40). Catalysed by chorismate lyase: CW740_00460.
Step 2: 4-Hydroxybenzoate + all-trans-Polyprenyl diphosphate => 4-Hydroxy-3-polyprenylbenzoate. all-trans-Polyprenyl diphosphate + 4-Hydroxybenzoate <=> 4-Hydroxy-3-polyprenylbenzoate + Diphosphate (R05000, EC 2.5.1.39). Catalysed by 4-hydroxybenzoate polyprenyltransferase: ubiA (CW740_00465).
Step 3: 4-Hydroxy-3-polyprenylbenzoate => 2-Polyprenylphenol. 2-Polyprenylphenol + CO2 <=> 4-Hydroxy-3-polyprenylbenzoate (R04985, EC 4.1.1.98). Catalysed by 4-hydroxy-3-polyprenylbenzoate decarboxylase: CW740_12175; flavin prenyltransferase: CW740_02720.
Step 4: 2-Polyprenylphenol => 2-Polyprenyl-6-hydroxyphenol. 2-Polyprenylphenol + NADPH + H+ + Oxygen <=> 2-Polyprenyl-6-hydroxyphenol + NADP+ + H2O (R08768, EC 1.14.13.240). Catalysed by 2-polyprenylphenol 6-hydroxylase: CW740_11540.
Step 5: 2-Polyprenyl-6-hydroxyphenol => 2-Polyprenyl-6-methoxyphenol. 2-Polyprenyl-6-hydroxyphenol + S-Adenosyl-L-methionine <=> 2-Polyprenyl-6-methoxyphenol + S-Adenosyl-L-homocysteine (R08769, EC 2.1.1.222). Catalysed by 2-polyprenyl-6-hydroxyphenyl methylase / 3-demethylubiquinone-9 3-methyltransferase: CW740_04095.
Step 6: 2-Polyprenyl-6-methoxyphenol => 2-Methoxy-6-all-trans-polyprenyl-1,4-benzoquinol. 2-Polyprenyl-6-methoxyphenol + Oxygen <=> 2-Methoxy-6-all-trans-polyprenyl-1,4-benzoquinol + H2O (R12658, EC 1.14.13.-). Catalysed by 2-octaprenyl-6-methoxyphenol hydroxylase: CW740_11555.
Step 7: 2-Methoxy-6-all-trans-polyprenyl-1,4-benzoquinol => 5-Methoxy-2-methyl-3-(all-trans-polyprenyl)benzene-1,4-diol. S-Adenosyl-L-methionine + 2-Methoxy-6-all-trans-polyprenyl-1,4-benzoquinol <=> S-Adenosyl-L-homocysteine + 5-Methoxy-2-methyl-3-(all-trans-polyprenyl)benzene-1,4-diol (R09737, EC 2.1.1.201). Catalysed by demethylmenaquinone methyltransferase / 2-methoxy-6-polyprenyl-1,4-benzoquinol methylase: CW740_10550.
Step 8: 5-Methoxy-2-methyl-3-(all-trans-polyprenyl)benzene-1,4-diol => 3-Demethylubiquinol. 5-Methoxy-2-methyl-3-(all-trans-polyprenyl)benzene-1,4-diol + Reduced acceptor + Oxygen <=> 3-Demethylubiquinol + Acceptor + H2O (R12067, EC 1.14.99.60). Catalysed by 3-demethoxyubiquinol 3-hydroxylase: CW740_00955.
Step 9: 3-Demethylubiquinol => Ubiquinol. S-Adenosyl-L-methionine + 3-Demethylubiquinol <=> S-Adenosyl-L-homocysteine + Ubiquinol (R12657, EC 2.1.1.64). Catalysed by 2-polyprenyl-6-hydroxyphenyl methylase / 3-demethylubiquinone-9 3-methyltransferase: CW740_04095.

## Further reactions
- 1,4-Dihydroxy-2-naphthoate + all-trans-Polyprenyl diphosphate => Demethylmenaquinol. all-trans-Polyprenyl diphosphate + 1,4-Dihydroxy-2-naphthoate <=> Demethylmenaquinol + Diphosphate + CO2 (R10757, EC 2.5.1.74). Catalysed by 1,4-dihydroxy-2-naphthoate polyprenyltransferase: CW740_08335.
- Demethylmenaquinol => Menaquinol. Demethylmenaquinol + S-Adenosyl-L-methionine <=> Menaquinol + S-Adenosyl-L-homocysteine (R09736, EC 2.1.1.163). Catalysed by demethylmenaquinone methyltransferase / 2-methoxy-6-polyprenyl-1,4-benzoquinol methylase: CW740_10550.
- Phylloquinone => Phylloquinol. Phylloquinone + NADH + H+ <=> Phylloquinol + NAD+ (R03816, EC 1.6.5.2). Catalysed by NAD(P)H dehydrogenase (quinone): CW740_04675, CW740_08125.
- Links 2-Polyprenyl-3-methyl-6-methoxy-1,4-benzoquinone and 2-Polyprenyl-3-methyl-5-hydroxy-6-methoxy-1,4-benzoquinone. 2-Polyprenyl-3-methyl-6-methoxy-1,4-benzoquinone + Reduced acceptor + Oxygen <=> 2-Polyprenyl-3-methyl-5-hydroxy-6-methoxy-1,4-benzoquinone + Acceptor + H2O (R08775, EC 1.14.13.-). Catalysed by 3-demethoxyubiquinol 3-hydroxylase: CW740_00955.
- Menaquinone => Menaquinol. Menaquinone + H+ + NADH <=> Menaquinol + NAD+ (R02964, EC 1.6.5.2). Catalysed by NAD(P)H dehydrogenase (quinone): CW740_04675, CW740_08125.
- 3-(4-Hydroxyphenyl)pyruvate => Homogentisate. 3-(4-Hydroxyphenyl)pyruvate + Oxygen <=> Homogentisate + CO2 (R02521, EC 1.13.11.27). Catalysed by 4-hydroxyphenylpyruvate dioxygenase: hppD (CW740_05855), hppD (CW740_07150).
- 2-Polyprenyl-6-methoxyphenol + Oxygen <=> 2-Polyprenyl-6-methoxy-1,4-benzoquinone + H2O (R08773, EC 1.14.13.-). Catalysed by 2-octaprenyl-6-methoxyphenol hydroxylase: CW740_11555.
- 2-Polyprenyl-6-methoxy-1,4-benzoquinone + S-Adenosyl-L-methionine <=> 2-Polyprenyl-3-methyl-6-methoxy-1,4-benzoquinone + S-Adenosyl-L-homocysteine (R08774). Catalysed by demethylmenaquinone methyltransferase / 2-methoxy-6-polyprenyl-1,4-benzoquinol methylase: CW740_10550.

The pathway described above: Ubiquinone and other terpenoid-quinone biosynthesis - Kangiella profundi
KEGG pathway kpd00130
Class: Metabolism > Metabolism of cofactors and vitamins

Ubiquinone (UQ), also called coenzyme Q, and plastoquinone (PQ) are electron carriers in oxidative phosphorylation and photosynthesis, respectively. The quinoid nucleus of ubiquinone is derived from the shikimate pathway; 4-hydroxybenzoate is directly formed from chorismate in bacteria, while it can be formed from either chorismate or tyrosine in yeast. The following biosynthesis of terpenoid moiety involves reactions of prenylation, decarboxylation, and three hydroxylations alternating with three methylations. The order of these reactions are somewhat different between bacteria and yeast. Phylloquinone (vitamin K1), menaquinone (vitamin K2), and tocopherol (vitamin E) are fat-soluble vitamins. Phylloquinone is a compound present in all photosynthetic plants serving as a cofactor for photosystem I-mediated electron transport. Menaquinone is an obligatory component of the electron-transfer pathway in bacteria.

## Modules complete in this genome
- Ubiquinone biosynthesis, prokaryotes, chorismate (+ polyprenyl-PP) => ubiquinol (M00117)
- Ubiquinone biosynthesis, O2-independent, prokaryotes, chorismate (+ polyprenyl-PP) => ubiquinol (M00989)
